Target: CEP78
Organism: Homo sapiens
Evidence: text mining, prediction, high-throughput screens or automatic expansion of pathway diagrams; not curated as such by hand
Identifier: Q5JTW2
Protein name: Centrosomal protein of 78 kDa

Text-mined or predicted regulation:
Transcription factors without a cited paper, each regulates transcription of CEP78: CEBPA, CTCF, E2F4, ETS1, FOXA1, GATA2, TFAP2C, TP53 [PAZAR, DoRothEA confidence D]